Organism: Luteimonas deserti. Proteins placed by automatic annotation (unreviewed entries).

Member: ribonucleoside-diphosphate reductase (EC 1.17.4.1). Genes: H0E82_01560 (A0A7Z0QMM2), H0E82_01565 (A0A7Z0QMU7)
  a 2'-deoxyribonucleoside 5'-diphosphate + [thioredoxin]-disulfide + H2O = a ribonucleoside 5'-diphosphate + [thioredoxin]-dithiol [RHEA:23252]

Pathway: DNA replication (genetic information processing) in Luteimonas deserti.
